A KEGG organism pathway
Organism: Tetrapisispora phaffii (Eukaryotes > Fungi > Ascomycetes > Saccharomycetes)
Genes are placed on KEGG's reference pathway by orthology. The organism may not use every step.

Reaction sequence 1
1) 5-Phospho-alpha-D-ribose 1-diphosphate <=> 1-(5-Phospho-D-ribosyl)-ATP. 1-(5-Phospho-D-ribosyl)-ATP + Diphosphate <=> ATP + 5-Phospho-alpha-D-ribose 1-diphosphate (R01071, EC 2.4.2.17). Catalysed by ATP phosphoribosyltransferase: TPHA0C01140 (TPHA_0C01140).
2) 1-(5-Phospho-D-ribosyl)-ATP => Phosphoribosyl-AMP. 1-(5-Phospho-D-ribosyl)-ATP + H2O <=> Phosphoribosyl-AMP + Diphosphate (R04035, EC 3.6.1.31). Catalysed by phosphoribosyl-ATP pyrophosphohydrolase / phosphoribosyl-AMP cyclohydrolase / histidinol dehydrogenase: TPHA0E03690 (TPHA_0E03690).
3) Phosphoribosyl-AMP => 5-(5-Phospho-D-ribosylaminoformimino)-1-(5-phosphoribosyl)-imidazole-4-carboxamide. Phosphoribosyl-AMP + H2O <=> 5-(5-Phospho-D-ribosylaminoformimino)-1-(5-phosphoribosyl)-imidazole-4-carboxamide (R04037, EC 3.5.4.19). Catalysed by phosphoribosyl-ATP pyrophosphohydrolase / phosphoribosyl-AMP cyclohydrolase / histidinol dehydrogenase: TPHA0E03690.
4) 5-(5-Phospho-D-ribosylaminoformimino)-1-(5-phosphoribosyl)-imidazole-4-carboxamide <=> N-(5'-Phospho-D-1'-ribulosylformimino)-5-amino-1-(5''-phospho-D-ribosyl)-4-imidazolecarboxamide (R04640, EC 5.3.1.16). Catalysed by phosphoribosylformimino-5-aminoimidazole carboxamide ribotide isomerase: TPHA0C04500 (TPHA_0C04500).
5) N-(5'-Phospho-D-1'-ribulosylformimino)-5-amino-1-(5''-phospho-D-ribosyl)-4-imidazolecarboxamide => D-erythro-1-(Imidazol-4-yl)glycerol 3-phosphate. N-(5'-Phospho-D-1'-ribulosylformimino)-5-amino-1-(5''-phospho-D-ribosyl)-4-imidazolecarboxamide + L-Glutamine <=> D-erythro-1-(Imidazol-4-yl)glycerol 3-phosphate + 1-(5'-Phosphoribosyl)-5-amino-4-imidazolecarboxamide + L-Glutamate (R04558, EC 4.3.2.10). Catalysed by imidazole glycerol-phosphate synthase: TPHA0J02100 (TPHA_0J02100).
6) D-erythro-1-(Imidazol-4-yl)glycerol 3-phosphate => 3-(Imidazol-4-yl)-2-oxopropyl phosphate. D-erythro-1-(Imidazol-4-yl)glycerol 3-phosphate <=> 3-(Imidazol-4-yl)-2-oxopropyl phosphate + H2O (R03457, EC 4.2.1.19). Catalysed by imidazoleglycerol-phosphate dehydratase: TPHA0A01070 (TPHA_0A01070).
7) 3-(Imidazol-4-yl)-2-oxopropyl phosphate <=> L-Histidinol phosphate. L-Histidinol phosphate + 2-Oxoglutarate <=> 3-(Imidazol-4-yl)-2-oxopropyl phosphate + L-Glutamate (R03243, EC 2.6.1.9). Catalysed by histidinol-phosphate aminotransferase: TPHA0F01260 (TPHA_0F01260).
8) L-Histidinol phosphate => L-Histidinol. L-Histidinol phosphate + H2O <=> L-Histidinol + Orthophosphate (R03013, EC 3.1.3.15). Catalysed by histidinol-phosphatase (PHP family): TPHA0A02170 (TPHA_0A02170).
9) L-Histidinol => L-Histidinal. L-Histidinol + NAD+ <=> L-Histidinal + NADH + H+ (R03012, EC 1.1.1.23). Catalysed by phosphoribosyl-ATP pyrophosphohydrolase / phosphoribosyl-AMP cyclohydrolase / histidinol dehydrogenase: TPHA0E03690.
10) L-Histidinal => L-Histidine. L-Histidinal + H2O + NAD+ <=> L-Histidine + NADH + H+ (R01163, EC 1.1.1.23). Catalysed by phosphoribosyl-ATP pyrophosphohydrolase / phosphoribosyl-AMP cyclohydrolase / histidinol dehydrogenase: TPHA0E03690.

Further reactions
  Imidazole-4-acetaldehyde => Imidazole-4-acetate. Imidazole-4-acetaldehyde + NAD+ + H2O <=> Imidazole-4-acetate + NADH + H+ (R04065, EC 1.2.1.3). Catalysed by aldehyde dehydrogenase (NAD+): TPHA0G02420 (TPHA_0G02420), TPHA0G02875 (TPHA_0G02875), TPHA0N00180 (TPHA_0N00180).
  Carnosine => beta-Alanyl-N(pi)-methyl-L-histidine. S-Adenosyl-L-methionine + Carnosine <=> S-Adenosyl-L-homocysteine + beta-Alanyl-N(pi)-methyl-L-histidine (R02144, EC 2.1.1.22). Catalysed by carnosine N-methyltransferase: TPHA0P00940 (TPHA_0P00940).

Compounds on the reference map, across all species
L-Glutamate; 2-Oxoglutarate; L-Aspartate; 5-Phospho-alpha-D-ribose 1-diphosphate; L-Histidine; Carnosine; Histamine; N-Formimino-L-glutamate; Urocanate; L-Histidinol; N-Formyl-L-aspartate; N-Formyl-L-glutamate; L-Histidinol phosphate; N(pi)-Methyl-L-histidine; beta-Alanyl-N(pi)-methyl-L-histidine; 3-(Imidazol-4-yl)-2-oxopropyl phosphate; L-Histidinal; 1-(5-Phospho-D-ribosyl)-ATP; Phosphoribosyl-AMP; Imidazole-4-acetate; Imidazol-5-yl-pyruvate; N-Formimino-L-aspartate; 4-Imidazolone-5-propanoate; 1-(5-Phosphoribosyl)imidazole-4-acetate; D-erythro-1-(Imidazol-4-yl)glycerol 3-phosphate; 1-(5'-Phosphoribosyl)-5-amino-4-imidazolecarboxamide; 5-(5-Phospho-D-ribosylaminoformimino)-1-(5-phosphoribosyl)-imidazole-4-carboxamide; N-(5'-Phospho-D-1'-ribulosylformimino)-5-amino-1-(5''-phospho-D-ribosyl)-4-imidazolecarboxamide; N-Methylhistamine; Imidazole-4-acetaldehyde; (1-Ribosylimidazole)-4-acetate; 4-Imidazolone-5-acetate; 4-(beta-Acetylaminoethyl)imidazole; Hydantoin-5-propionate; Imidazole lactate; Ergothioneine; Thiourocanic acid; 4-Oxoglutaramate; Hercynine; Methylimidazole acetaldehyde; Methylimidazoleacetic acid; N-Carbamyl-L-glutamate; Isoglutamine; Formylisoglutamine; Dihydrourocanate; S-(Hercyn-2-yl)-L-cysteine S-oxide; gamma-L-Glutamyl-S-(hercyn-2-yl)-L-cysteine S-oxide

The pathway described above: Histidine metabolism - Tetrapisispora phaffii
KEGG pathway tpf00340
Class: Metabolism > Amino acid metabolism

Modules complete in this genome
  Histidine biosynthesis, PRPP => histidine (M00026)

Related pathways
  Pentose phosphate pathway; Purine metabolism; Alanine, aspartate and glutamate metabolism
